Aromatic Compounds Degradation, B Ketoadipate pathway in Idiomarina piscisalsi 10PY1A
Subsystem of EMBL GEMs Idiomarina piscisalsi 10PY1A, a genome-scale metabolic model of Idiomarina piscisalsi 10PY1A. It holds 4 reactions and 1 gene.
The model file names no subsystems; reactions are grouped by the subsystem or pathway that their identifiers have in BiGG, VMH, KEGG or MetaCyc, so a group may be only a fragment of its pathway.

reaction | equation | compartment | EC | gene rule | PMID
3-oxoadipate enol-lactone hydrolase | H2O + 5-Oxo-4,5-dihydrofuran-2-acetate => H+ + 3-Oxoadipate | cytosol | 3.1.1.24 | WP_088768013.1 | -
3-oxoadipate CoA-transferase | Succinyl-CoA + 3-Oxoadipate => 3-Oxoadipyl-CoA + Succinate | cytosol | 2.8.3.6 | - | -
Protocatechuate 3 4 dioxygenase | O2 + 3,4-Dihydroxybenzoate => 2 H+ + Cis,cis-Butadiene-1,2,4-tricarboxylate | cytosol | 1.13.11.3 | - | -
MUCCY kt | H+ + Cis,cis-Butadiene-1,2,4-tricarboxylate => 4-Carboxymuconolactone | cytosol | 5.5.1.2 | - | -